A KEGG organism pathway
Organism: Syntrophobacter fumaroxidans (Prokaryotes > Bacteria > Thermodesulfobacteriota > Syntrophobacter)
Derived from the reference map by orthology, which does not show that the pathway is active here.

## Reactions
Succinate + Quinone => Fumarate + Hydroquinone. Quinone + Succinate <=> Hydroquinone + Fumarate (R02164, EC 1.3.5.1). Catalysed by succinate dehydrogenase flavoprotein subunit: Sfum_1999; succinate dehydrogenase flavoprotein subunit: Sfum_2104; succinate dehydrogenase iron-sulfur subunit: Sfum_2103; succinate dehydrogenase iron-sulfur subunit: Sfum_1998; succinate dehydrogenase subunit C: Sfum_2000.
Ubiquinone + NADH + H+ => Ubiquinol + NAD+. Ubiquinone + NADH + H+ + 4 H+ <=> Ubiquinol + NAD+ + 4 H+ (R11945, EC 7.1.1.2). Catalysed by NADH-quinone oxidoreductase subunit A: Sfum_1943; NADH-quinone oxidoreductase subunit B: Sfum_0200; NADH-quinone oxidoreductase subunit C: Sfum_0201; NADH-quinone oxidoreductase subunit D: Sfum_0202; NADH-quinone oxidoreductase subunit E: Sfum_0846, Sfum_1956, Sfum_2703; NADH-quinone oxidoreductase subunit F: Sfum_0845, Sfum_1955, Sfum_2704; NADH-quinone oxidoreductase subunit G: Sfum_1954; NADH-quinone oxidoreductase subunit H: Sfum_0203, Sfum_1941; NADH-quinone oxidoreductase subunit I: Sfum_0204, Sfum_1940; NADH-quinone oxidoreductase subunit J: Sfum_0205, Sfum_1939; NADH-quinone oxidoreductase subunit K: Sfum_1938; NADH-quinone oxidoreductase subunit L: Sfum_0207, Sfum_1937; NADH-quinone oxidoreductase subunit M: Sfum_0208, Sfum_1936; NADH-quinone oxidoreductase subunit N: Sfum_0209, Sfum_1935; NAD(P)H-quinone oxidoreductase subunit 3: Sfum_0199; NAD(P)H-quinone oxidoreductase subunit 4L: Sfum_0206; bidirectional [NiFe] hydrogenase diaphorase subunit: Sfum_2712; bidirectional [NiFe] hydrogenase diaphorase subunit: Sfum_2713; bidirectional [NiFe] hydrogenase diaphorase subunit: Sfum_2714; NADH-quinone oxidoreductase subunit B/C/D: Sfum_1942.

## Other genes on the map
Sfum_0339: cytochrome bd ubiquinol oxidase, subunit I [K00425; EC 7.1.1.7]
Sfum_3009: cytochrome bd ubiquinol oxidase, subunit I [K00425; EC 7.1.1.7]
Sfum_3051: cytochrome bd ubiquinol oxidase, subunit I [K00425; EC 7.1.1.7]
Sfum_0338: cytochrome d ubiquinol oxidase, subunit II [K00426; EC 7.1.1.7]
Sfum_3008: cytochrome d ubiquinol oxidase, subunit II [K00426; EC 7.1.1.7]
Sfum_3050: cytochrome d ubiquinol oxidase, subunit II [K00426; EC 7.1.1.7]
Sfum_1605: F-type H+-transporting ATPase subunit a [K02108]
Sfum_2587: transcriptional regulator, Fis family [K02109]
Sfum_1604: F-type H+-transporting ATPase subunit c [K02110]
Sfum_2584: ATP synthase F1, alpha subunit [K02111; EC 7.1.2.2, 7.2.2.1]
Sfum_2582: ATP synthase F1, beta subunit [K02112; EC 7.1.2.2, 7.2.2.1]
Sfum_2585: F-type H+-transporting ATPase subunit delta [K02113]
Sfum_2581: F-type H+-transporting ATPase subunit epsilon [K02114]
Sfum_2583: F-type H+-transporting ATPase subunit gamma [K02115]
Sfum_0442: Rieske (2Fe-2S) domain protein [K03886; EC 7.1.1.8]

Name of this pathway: Oxidative phosphorylation - Syntrophobacter fumaroxidans
KEGG pathway sfu00190
Class: Metabolism > Energy metabolism

## Modules complete in this genome
NADH:quinone oxidoreductase, prokaryotes (M00144)
F-type ATPase, prokaryotes and chloroplasts (M00157)
